Dimethylallyl diphosphate biosynthesis in Panicum miliaceum

Class: Isoprenoid biosynthesis. Proteins placed by automatic annotation (unreviewed entries).

Other members. Genes: C2845_PM04G27620 (A0A3L6QM59), C2845_PM04G27630 (A0A3L6QTW5), C2845_PM05G37990 (A0A3L6SVL8), C2845_PM03G09380 (A0A3L6T917)
